A KEGG organism pathway
Organism: Zerene cesonia (dogface butterfly) (Eukaryotes > Animals > Insects > Lepidoptera)
Projected from a reference pathway through KEGG orthologs, so not all of it need apply to this organism.

Reaction sequence 1:
1. beta-D-Glucose 6-phosphate => D-Glucono-1,5-lactone 6-phosphate. beta-D-Glucose 6-phosphate + NADP+ <=> D-Glucono-1,5-lactone 6-phosphate + NADPH + H+ (R02736, EC 1.1.1.363, 1.1.1.49). Catalysed by glucose-6-phosphate 1-dehydrogenase: Zw (119831987). Alternatively: beta-D-Glucose 6-phosphate + NAD+ <=> D-Glucono-1,5-lactone 6-phosphate + NADH + H+ (R10907, EC 1.1.1.363). Catalysed by glucose-6-phosphate 1-dehydrogenase: Zw.
2. D-Glucono-1,5-lactone 6-phosphate => 6-Phospho-D-gluconate. D-Glucono-1,5-lactone 6-phosphate + H2O <=> 6-Phospho-D-gluconate (R02035, EC 3.1.1.31). Catalysed by 6-phosphogluconolactonase: 6pgl (119836678).
3. 6-Phospho-D-gluconate => D-Ribulose 5-phosphate. 6-Phospho-D-gluconate + NADP+ <=> D-Ribulose 5-phosphate + CO2 + NADPH + H+ (R01528, EC 1.1.1.44). Catalysed by 6-phosphogluconate dehydrogenase: Pgd (119835909). Alternatively: 6-Phospho-D-gluconate + NAD+ <=> D-Ribulose 5-phosphate + CO2 + NADH + H+ (R10221, EC 1.1.1.343). Catalysed by 6-phosphogluconate dehydrogenase: Pgd.
4. D-Ribulose 5-phosphate <=> D-Xylulose 5-phosphate (R01529, EC 5.1.3.1). Catalysed by ribulose-phosphate 3-epimerase: Rpe (119840401).
5. From the product of step 3: D-Ribulose 5-phosphate <=> D-Ribose 5-phosphate. D-Ribose 5-phosphate <=> D-Ribulose 5-phosphate (R01056, EC 5.3.1.6). Catalysed by ribose 5-phosphate isomerase A: Rpi (119833561).
6. D-Ribose 5-phosphate + D-Xylulose 5-phosphate <=> Sedoheptulose 7-phosphate + D-Glyceraldehyde 3-phosphate. Sedoheptulose 7-phosphate + D-Glyceraldehyde 3-phosphate <=> D-Ribose 5-phosphate + D-Xylulose 5-phosphate (R01641, EC 2.2.1.1). Catalysed by transketolase: 119828968.
7. Sedoheptulose 7-phosphate + D-Glyceraldehyde 3-phosphate <=> D-Erythrose 4-phosphate + D-Fructose 6-phosphate (R08575, EC 2.2.1.2). Catalysed by transaldolase: Taldo (119833474).
8. D-Erythrose 4-phosphate + D-Xylulose 5-phosphate <=> D-Fructose 6-phosphate + D-Glyceraldehyde 3-phosphate. D-Fructose 6-phosphate + D-Glyceraldehyde 3-phosphate <=> D-Erythrose 4-phosphate + D-Xylulose 5-phosphate (R01067, EC 2.2.1.1). Catalysed by transketolase: 119828968.
9. D-Fructose 6-phosphate <=> alpha-D-Glucose 6-phosphate. alpha-D-Glucose 6-phosphate <=> D-Fructose 6-phosphate (R13199, EC 5.3.1.9). Catalysed by glucose-6-phosphate isomerase: Pgi (119837013).
10. alpha-D-Glucose 6-phosphate <=> beta-D-Glucose 6-phosphate (R02739, EC 5.3.1.9). Catalysed by glucose-6-phosphate isomerase: Pgi.

Further reactions:
  D-Fructose 6-phosphate => D-Fructose 1,6-bisphosphate. ATP + D-Fructose 6-phosphate <=> ADP + D-Fructose 1,6-bisphosphate (R00756, EC 2.7.1.11). Catalysed by 6-phosphofructokinase 1: Pfk (119829589).
  D-Fructose 1,6-bisphosphate <=> D-Glyceraldehyde 3-phosphate. D-Fructose 1,6-bisphosphate <=> Glycerone phosphate + D-Glyceraldehyde 3-phosphate (R01068, EC 4.1.2.13). Catalysed by fructose-bisphosphate aldolase, class I: 119832821, Ald1 (119835804), 119835821.
  D-Ribose 5-phosphate <=> 5-Phospho-alpha-D-ribose 1-diphosphate. ATP + D-Ribose 5-phosphate <=> AMP + 5-Phospho-alpha-D-ribose 1-diphosphate (R01049, EC 2.7.6.1). Catalysed by ribose-phosphate pyrophosphokinase: Prps (119839591), 119839659.
  D-Fructose 1,6-bisphosphate => D-Fructose 6-phosphate. D-Fructose 1,6-bisphosphate + H2O <=> D-Fructose 6-phosphate + Orthophosphate (R00762, EC 3.1.3.11). Catalysed by fructose-1,6-bisphosphatase I: fbp (119839802).
  alpha-D-Glucose 6-phosphate <=> beta-D-Fructose 6-phosphate (R02740, EC 5.3.1.9). Catalysed by glucose-6-phosphate isomerase: Pgi.
  D-Glycerate => 2-Phospho-D-glycerate. D-Glycerate + ATP <=> 2-Phospho-D-glycerate + ADP (R08572, EC 2.7.1.165). Catalysed by glycerate 2-kinase: 119837929.
  D-Glucose => D-Glucono-1,5-lactone. D-Glucose + Quinone <=> D-Glucono-1,5-lactone + Hydroquinone (R00305, EC 1.1.5.9). Catalysed by glucose 1-dehydrogenase (FAD, quinone): 119833180, 119833668, Gld (119836150).
  D-Glucono-1,5-lactone => D-Gluconic acid. D-Glucono-1,5-lactone + H2O <=> D-Gluconic acid (R01519, EC 3.1.1.17). Catalysed by gluconolactonase: 119828904, 119829167, 119829168, 119829169, 119833863.
  D-Ribose <=> D-Ribose 5-phosphate. ATP + D-Ribose <=> ADP + D-Ribose 5-phosphate (R01051, EC 2.7.1.15). Catalysed by ribokinase: 119832967.
  alpha-D-Ribose 1-phosphate <=> D-Ribose 5-phosphate (R01057, EC 5.4.2.2, 5.4.2.7). Catalysed by phosphoglucomutase: Pgm1 (119840107); phosphoglucomutase / phosphopentomutase: Pgm2a (119834560).
  Sedoheptulose => Sedoheptulose 7-phosphate. ATP + Sedoheptulose <=> ADP + Sedoheptulose 7-phosphate (R01844, EC 2.7.1.14). Catalysed by sedoheptulokinase: 119840200, 119840312.
  2-Deoxy-D-ribose 1-phosphate <=> 2-Deoxy-D-ribose 5-phosphate (R02749, EC 5.4.2.7). Catalysed by phosphoglucomutase / phosphopentomutase: Pgm2a.
  2-Deoxy-D-ribose 5-phosphate <=> D-Glyceraldehyde 3-phosphate. 2-Deoxy-D-ribose 5-phosphate <=> D-Glyceraldehyde 3-phosphate + Acetaldehyde (R01066, EC 4.1.2.4). Catalysed by deoxyribose-phosphate aldolase: Dera (119831411).
  Deoxyribose <=> 2-Deoxy-D-ribose 5-phosphate. 2-Deoxy-D-ribose 5-phosphate + ADP <=> Deoxyribose + ATP (R02750, EC 2.7.1.15). Catalysed by ribokinase: 119832967.

The pathway described above: Pentose phosphate pathway - Zerene cesonia (dogface butterfly)
KEGG pathway zce00030
Class: Metabolism > Carbohydrate metabolism

The pentose phosphate pathway is a process of glucose turnover that produces NADPH as reducing equivalents and pentoses as essential parts of nucleotides. There are two different phases in the pathway. One is irreversible oxidative phase in which glucose-6P is converted to ribulose-5P by oxidative decarboxylation, and NADPH is generated. The other is reversible non-oxidative phase in which phosphorylated sugars are interconverted to generate xylulose-5P, ribulose-5P, and ribose-5P. Phosphoribosyl pyrophosphate (PRPP) formed from ribose-5P is an activated compound used in the biosynthesis of histidine and purine/pyrimidine nucleotides. This pathway map also shows the Entner-Doudoroff pathway where 6-P-gluconate is dehydrated and then cleaved into pyruvate and glyceraldehyde-3P.

Modules complete in this genome:
  Pentose phosphate pathway (Pentose phosphate cycle) (M00004)
  PRPP biosynthesis, ribose-5P => PRPP (M00005)
  Pentose phosphate pathway, oxidative phase, glucose-6P => ribulose-5P (M00006)
  Pentose phosphate pathway, non-oxidative phase, fructose-6P => ribose-5P (M00007)
